Lysine metabolism in Brevibacillus panacihumi W25
Subsystem of EMBL GEMs Brevibacillus panacihumi W25, a genome-scale metabolic model of Brevibacillus panacihumi W25. It holds 6 reactions and 3 genes.
The model file names no subsystems; reactions are grouped by the subsystem or pathway that their identifiers have in BiGG, VMH, KEGG or MetaCyc, so a group may be only a fragment of its pathway.

reaction | equation | compartment | EC | gene rule | PMID
LYSMO: Lysine oxygenase | L-Lysine + O2 → CO2 + H+ + H2O + 5-Aminopentanamide | cytosol | 1.13.12.2 | - | -
APENTAMAH | H2O + 5-Aminopentanamide → 5-Aminopentanoate + Ammonia | cytosol | 3.5.1.30 | - | -
APTNAT: 5-aminopentanoate:2-oxoglutarate aminotransferase | 2-Oxoglutarate + 5-Aminopentanoate ⇌ L-Glutamate + 5-Oxopentanoate | cytosol | 2.6.1.48 | - | -
OXPTNDH: Glutarate-semialdehyde:NAD+ oxidoreductase | H2O + NAD+ + 5-Oxopentanoate → 2 H+ + NADH + Glutarate | cytosol | 1.2.1.20 | WP_023554977.1 or WP_023558449.1 | -
GLCOAS: Glutaryl-CoA synthetase | ATP + CoA + Glutarate → ADP + Phosphate + Glutaryl-CoA | cytosol | 6.2.1.6 | - | -
GLUTCOADHc: Glutaryl-CoA dehydrogenase (citosol) | FAD + H+ + Glutaryl-CoA → Crotonoyl-CoA + CO2 + FADH2 | cytosol | 1.3.99.7 | WP_023554143.1 | -

Genes: WP_023554143.1, WP_023554977.1, WP_023558449.1